# Mannheimia haemolytica 39433

Carbohydrate-active enzymes of this genome, by CAZy family (locus or protein name [GenBank protein]).
Taxonomy ID: 75985
Lineage: cellular organisms; Bacteria; Pseudomonadati; Pseudomonadota; Gammaproteobacteria; Pasteurellales; Pasteurellaceae; Mannheimia
Glycoside Hydrolases (GH) in 22 proteins; GlycosylTransferases (GT) in 35 proteins; Carbohydrate Esterases (CE) in 2 proteins; Carbohydrate-Binding Modules (CBM) in 6 proteins

GH3
  BG572_03765 [QED06988.1]
GH13
  BG572_09110 (MalS) [QED07968.1]
GH19
  BG572_09450 [QED08031.1]
  BG572_07085 [QED07598.1]
GH23
  BG572_10965 [QED08302.1]
  BG572_00675 [QED06435.1]
  BG572_06280 [QED07447.1]
GH24
  BG572_06725 [QED07530.1]
GH29
  BG572_01125 [QED06511.1]
GH32
  BG572_01845 [QED06641.1]
GH33
  BG572_05535 [QED07312.1]
GH58
  BG572_06665 [QED07518.1]
  BG572_06925 [QED07567.1]
  BG572_03695 [QED06977.1]
GH77
  BG572_09125 [QED07971.1]
  BG572_02950 [QED06834.1]
GH102
  BG572_05080 [QED07230.1]
GH103
  BG572_06240 [QED07440.1]
GH108
  BG572_03555 [QED06949.1]
GHnc
  BG572_11685 [QED08430.1]
GT2
  BG572_08485 [QED07853.1]
  BG572_08480 [QED07852.1]
  BG572_05045 [QED07224.1]
  BG572_11725 [QED08437.1]
GT5
  BG572_04785 [QED08669.1]
GT8
  BG572_01410 [QED06562.1]
GT9
  BG572_10670 [QED08252.1]
  BG572_08890 [QED07926.1]
  BG572_10665 [QED08251.1]
  BG572_04070 [QED07047.1]
  BG572_05050 [QED07225.1]
GT19
  BG572_12750 [QED08603.1]
GT25
  BG572_03880 [QED07011.1]
  BG572_08495 [QED07855.1]
GT26
  BG572_11770 [QED08438.1]
GT28
  BG572_10050 [QED08135.1]
GT30
  BG572_08325 [QED07821.1]
GT32
  BG572_01200 [QED06526.1]
GT35
  BG572_09120 [QED07970.1]
  BG572_04790 [QED07178.1]
GT38
  BG572_12885 [QED08624.1]
GT41
  BG572_11890 [QED08460.1]
GT51
  BG572_08750 [QED07900.1]
  BG572_09955 [QED08122.1]
  BG572_07305 [QED07636.1]
GT52
  BG572_08500 [QED07856.1]
GT56
  BG572_11780 [QED08440.1]
GT107+GT107
  BG572_12870 [QED08621.1]
GT119
  BG572_12460 [QED08560.1]
  BG572_10055 [QED08136.1]
GT120
  BG572_11775 [QED08439.1]
GT121
  BG572_01925 (fragment) [QED06655.1]
GT129
  BG572_08490 [QED07854.1]
GTnc
  BG572_04065 [QED07046.1]
  BG572_01900 (fragment) [QED06652.1]
CE9
  BG572_02185 [QED06707.1]
CE11
  BG572_10020 [QED08129.1]
CBM48+GH13
  BG572_04770 [QED07175.1]
  BG572_04775 [QED07176.1]
CBM50
  BG572_10555 [QED08229.1]
  BG572_10935 [QED08299.1]
  BG572_08305 [QED07817.1]
  BG572_10565 [QED08231.1]